# Vesicle trafficking > post-Golgi trafficking > vesicle tethering > TRAPP-II complex-specific components > component TRS120/VAN4

Organism: Hordeum vulgare
Source: MapMan bin assignment (PLAZA 5.0)

Genes assigned to this bin (1):
- Horvu_MOREX_2H01G523800

Identifier: 22.3.4.6.1
Parent bin: Vesicle trafficking > post-Golgi trafficking > vesicle tethering > TRAPP-II complex-specific components
